Lysine biosynthesis in Devosia A16

Genome GCF_001402915.1 (Alphaproteobacteria); 10 of 12 orthologous groups present.

- MetL1, Aspartate kinase (COG0527; EC 2.7.2.4): APS40_RS07425 (WP_055046439.1, 423 aa)
- Asd, Aspartate-semialdehyde dehydrogenase (COG0136; EC 1.2.1.11): APS40_RS09415 (WP_055046804.1, 346 aa)
- DapA, 4-hydroxy-tetrahydrodipicolinate synthase (COG0329; EC 4.3.3.7): APS40_RS03945 (WP_055045825.1, 312 aa), APS40_RS04370 (WP_055045907.1, 298 aa), APS40_RS04510 (WP_055045931.1, 301 aa), APS40_RS07220 (WP_055046407.1, 293 aa), APS40_RS12690 (WP_055047398.1, 302 aa), APS40_RS13335 (WP_055047516.1, 308 aa), APS40_RS15290 (WP_055047872.1, 307 aa), APS40_RS16555 (WP_055048102.1, 304 aa), APS40_RS19560 (WP_055048644.1, 293 aa)
- DapB, 4-hydroxy-tetrahydrodipicolinate reductase (COG0289; EC 1.17.1.8): APS40_RS10950 (WP_055047081.1, 268 aa)
- DapD, Tetrahydrodipicolinate N-succinyltransferase (COG2171; EC 2.3.1.117): APS40_RS14785 (WP_055047782.1, 279 aa)
- AbgB, N-acetyldiaminopimelate deacetylase (COG1473; EC 3.5.1.47): APS40_RS04245 (WP_055045883.1, 387 aa), APS40_RS16865 (WP_055048160.1, 386 aa), APS40_RS17880 (WP_055048347.1, 386 aa)
- DapF, Diaminopimelate epimerase (COG0253; EC 5.1.1.7): APS40_RS10280 (WP_055046956.1, 297 aa)
- LysA, Diaminopimelate decarboxylase (COG0019; EC 4.1.1.20): APS40_RS07940 (WP_055049599.1, 418 aa), APS40_RS22445 (WP_055049161.1, 391 aa)
- LysX, LysW-2-aminoadipate ligase (COG0189; EC 6.3.2.43): APS40_RS11650 (WP_055047211.1, 314 aa)
- Saccharopine reductase, EC 1.5.1.10 (COG1748): APS40_RS00105 (WP_082434091.1, 550 aa)
Not found in this genome: ARO8 (COG1167), Lys2b (COG3320)
